# Ubiquinone and other terpenoid-quinone biosynthesis - Streptomyces broussonetiae
KEGG pathway sbro00130
Organism: Streptomyces broussonetiae (Prokaryotes > Bacteria > Actinomycetota > Streptomyces)
Genes are placed on KEGG's reference pathway by orthology. The organism may not use every step.
Only part of this genome's gene assignments is listed here.
Class: Metabolism > Metabolism of cofactors and vitamins

Menaquinone biosynthesis, modified futalosine pathway (module M00931, partly present)
1. Chorismate => 3-[(1-Carboxyvinyl)oxy]benzoate. Chorismate <=> 3-[(1-Carboxyvinyl)oxy]benzoate + H2O (R10666, EC 4.2.1.151). Catalysed by chorismate dehydratase: GQF42_25480.
2. 3-[(1-Carboxyvinyl)oxy]benzoate => 6-Amino-6-deoxyfutalosine. S-Adenosyl-L-methionine + 3-[(1-Carboxyvinyl)oxy]benzoate + H2O <=> 6-Amino-6-deoxyfutalosine + L-Methionine + HCO3- (R10667, EC 2.5.1.120). Catalysed by aminodeoxyfutalosine synthase: mqnE (GQF42_25420), mqnE (GQF42_32270).
3. 6-Amino-6-deoxyfutalosine => Dehypoxanthine futalosine. Reaction R10668.
4. Dehypoxanthine futalosine => Cyclic dehypoxanthine futalosine. Dehypoxanthine futalosine + S-Adenosyl-L-methionine <=> Cyclic dehypoxanthine futalosine + 5'-Deoxyadenosine + L-Methionine (R08588, EC 1.21.98.1). Catalysed by cyclic dehypoxanthinyl futalosine synthase: mqnC (GQF42_25490), mqnC (GQF42_32260).
5. Cyclic dehypoxanthine futalosine => 1,4-Dihydroxy-6-naphthoate. Reaction R08589.

Further reactions
- 2-Methoxy-6-all-trans-polyprenyl-1,4-benzoquinol => 5-Methoxy-2-methyl-3-(all-trans-polyprenyl)benzene-1,4-diol. S-Adenosyl-L-methionine + 2-Methoxy-6-all-trans-polyprenyl-1,4-benzoquinol <=> S-Adenosyl-L-homocysteine + 5-Methoxy-2-methyl-3-(all-trans-polyprenyl)benzene-1,4-diol (R09737, EC 2.1.1.201). Catalysed by demethylmenaquinone methyltransferase / 2-methoxy-6-polyprenyl-1,4-benzoquinol methylase: GQF42_25500.
- Demethylmenaquinol => Menaquinol. Demethylmenaquinol + S-Adenosyl-L-methionine <=> Menaquinol + S-Adenosyl-L-homocysteine (R09736, EC 2.1.1.163). Catalysed by demethylmenaquinone methyltransferase / 2-methoxy-6-polyprenyl-1,4-benzoquinol methylase: GQF42_25500.
- 4-Hydroxy-3-polyprenylbenzoate => 2-Polyprenylphenol. 2-Polyprenylphenol + CO2 <=> 4-Hydroxy-3-polyprenylbenzoate (R04985, EC 4.1.1.98). Catalysed by flavin prenyltransferase: GQF42_01315, GQF42_01330, GQF42_01340, GQF42_25410, GQF42_40260.
- 3-(4-Hydroxyphenyl)pyruvate => Homogentisate. 3-(4-Hydroxyphenyl)pyruvate + Oxygen <=> Homogentisate + CO2 (R02521, EC 1.13.11.27). Catalysed by 4-hydroxyphenylpyruvate dioxygenase: hppD (GQF42_18285).
- 2-Polyprenyl-6-methoxy-1,4-benzoquinone + S-Adenosyl-L-methionine <=> 2-Polyprenyl-3-methyl-6-methoxy-1,4-benzoquinone + S-Adenosyl-L-homocysteine (R08774). Catalysed by demethylmenaquinone methyltransferase / 2-methoxy-6-polyprenyl-1,4-benzoquinol methylase: GQF42_25500.
